One subsystem of Path2Models BMID000000140659, a genome-scale metabolic model of Ruegeria sp. (strain TM1040): 3 reactions and 7 genes.
The model assigns no subsystems; reactions are grouped by the KEGG pathway of their KEGG reaction, so a group may be only a fragment of its pathway. Arrows are two-way because the pipeline did not curate directions.

- H(+) + NADH(2-) + 3-oxoadipyl-CoA(5-) <-> 3-hydroxyadipyl-CoA + NAD(+) in the intracellular. (S)-3-hydroxyacyl-CoA:NAD+ oxidoreductase (EC 1.1.1.157, 1.1.1.35), encoded by TM1040_2424 or TM1040_1562 or MetaCyc_GHCT_369_MONOMER or MetaCyc_GHCT_1590_MONOMER or MetaCyc_GHCT_2226_MONOMER or MetaCyc_GHCT_2466_MONOMER.
- H2O + 2,3-didehydroadipoyl-CoA <-> 3-hydroxyadipyl-CoA in the intracellular. (3S)-3-hydroxyacyl-CoA hydro-lyase (EC 4.2.1.17), encoded by TM1040_1562.
- H2O + NADP(+) + 6-oxohexanoate <-> 2 H(+) + adipate(2-) + NADPH in the intracellular. 6-oxohexanoate:NADP oxidoreductase (EC 1.2.1.4, 1.2.1.63), encoded by TM1040_3325.

Genes: TM1040_2424, TM1040_1562, MetaCyc_GHCT_369_MONOMER, MetaCyc_GHCT_1590_MONOMER, MetaCyc_GHCT_2226_MONOMER, MetaCyc_GHCT_2466_MONOMER, TM1040_3325

Subsystem: Caprolactam degradation